Organism: Solanum tuberosum
Source: MapMan bin assignment (Mercator4 v7, UniTato)

Genes assigned to this bin (1):
- Soltu.DM.09G013230

MapMan bin: RNA processing > spliceosome-mediated pre-mRNA splicing > Exon Junction Complex (EJC) > peripheral components > component *(SRm160)
Identifier: 15.1.8.2.2
Parent bin: RNA processing > spliceosome-mediated pre-mRNA splicing > Exon Junction Complex (EJC) > peripheral components
